Pectin degradation in Panaeolus cyanescens

Class: Glycan metabolism. Proteins placed by automatic annotation (unreviewed entries).

Sub-pathway: 2-dehydro-3-deoxy-D-gluconate from pectin
Step 1 of 5: pectinesterase (EC 3.1.1.11). Genes: CVT24_008795 (A0A409VED1), CVT24_013374 (A0A409YMK3)
  [(1->4)-alpha-D-galacturonosyl methyl ester](n) + n H2O = [(1->4)-alpha-D-galacturonosyl](n) + n methanol + n H(+) [RHEA:22380]

Not placed at a step:
Other members. Genes: CVT24_008786 (A0A409VB32), CVT24_007990 (A0A409YQV0)
